Organism: Homo sapiens
Evidence: text mining, prediction, high-throughput screens or automatic expansion of pathway diagrams; not curated as such by hand

Text-mined or predicted regulation:
Transcription factors without a cited paper, each regulates transcription of [this gene product]: CCNT2, CEBPB, E2F6, EGR1, FOSL1, GATA2, JUN, JUNB, JUND, MAFK, MAX, MYC, SPI1, TAL1 [ENCODE-distal]; CEBPA, ETS1, HNF4A, RUNX1, STAT1 [PAZAR, DoRothEA confidence D]; CTCF, FOS [ENCODE-distal, PAZAR, DoRothEA confidence D]; EP300 [ENCODE-distal, ENCODE-proximal]; FOXA1 [ENCODE-proximal, PAZAR, DoRothEA confidence D]; FOXA2 [ENCODE-proximal]; GATA6, HHEX, ZNF165 [ReMap, DoRothEA confidence D]

Target: LGR5
Identifier: O75473
Protein name: Leucine-rich repeat-containing G protein-coupled receptor 5